Organism: Sulfuritortus calidifontis J1A, genome GCF_003967275.1 (Betaproteobacteria); 33 of 33 orthologous groups of one pathway present.

- RplA, Ribosomal protein L1 (COG0081): EL388_RS02240 (WP_126458961.1, 231 aa)
- RplB, Ribosomal protein L2 (COG0090): EL388_RS02310 (WP_126458999.1, 275 aa)
- RplC, Ribosomal protein L3 (COG0087): EL388_RS02295 (WP_126458990.1, 214 aa)
- RplD, Ribosomal protein L4 (COG0088): EL388_RS02300 (WP_126458993.1, 207 aa)
- RplE, Ribosomal protein L5 (COG0094): EL388_RS02355 (WP_126459022.1, 179 aa)
- RplF, Ribosomal protein L6P/L9E (COG0097): EL388_RS02370 (WP_126459031.1, 177 aa)
- RplI, Ribosomal protein L9 (COG0359): EL388_RS02025 (WP_126458857.1, 149 aa)
- RplJ, Ribosomal protein L10 (COG0244): EL388_RS02245 (WP_126458964.1, 165 aa)
- RplK, Ribosomal protein L11 (COG0080): EL388_RS02235 (WP_126458958.1, 143 aa)
- RplL, Ribosomal protein L7/L12 (COG0222): EL388_RS02250 (WP_126458966.1, 126 aa)
- RplM, Ribosomal protein L13 (COG0102): EL388_RS09850 (WP_126463031.1, 142 aa)
- RplN, Ribosomal protein L14 (COG0093): EL388_RS02345 (WP_126459016.1, 122 aa)
- RplO, Ribosomal protein L15 (COG0200): EL388_RS02390 (WP_126459042.1, 145 aa)
- RplP, Ribosomal protein L16/L10AE (COG0197): EL388_RS02330 (WP_126459010.1, 138 aa)
- RplQ, Ribosomal protein L17 (COG0203): EL388_RS02430 (WP_126459066.1, 129 aa)
- RplR, Ribosomal protein L18 (COG0256): EL388_RS02375 (WP_126459034.1, 117 aa)
- RplS, Ribosomal protein L19 (COG0335): EL388_RS02935 (WP_126459344.1, 122 aa)
- RplT, Ribosomal protein L20 (COG0292): EL388_RS05410 (WP_126460742.1, 121 aa)
- RplU, Ribosomal protein L21 (COG0261): EL388_RS10045 (WP_126463111.1, 103 aa)
- RplV, Ribosomal protein L22 (COG0091): EL388_RS02320 (WP_126459005.1, 109 aa)
- RplW, Ribosomal protein L23 (COG0089): EL388_RS02305 (WP_126458996.1, 103 aa)
- RplX, Ribosomal protein L24 (COG0198): EL388_RS02350 (WP_126459019.1, 104 aa)
- RplY, Ribosomal protein L25 (general stress protein Ctc) (COG1825): EL388_RS02155 (WP_126458925.1, 206 aa)
- RpmA, Ribosomal protein L27 (COG0211): EL388_RS10050 (WP_126463113.1, 87 aa)
- RpmB, Ribosomal protein L28 (COG0227): EL388_RS11125 (WP_126463477.1, 78 aa)
- RpmC, Ribosomal protein L29 (COG0255): EL388_RS02335 (WP_126459013.1, 66 aa)
- RpmD, Ribosomal protein L30/L7E (COG1841): EL388_RS02385 (WP_126459039.1, 60 aa)
- RpmE, Ribosomal protein L31 (COG0254): EL388_RS01130 (WP_126458409.1, 67 aa)
- RpmF, Ribosomal protein L32 (COG0333): EL388_RS05925 (WP_126460997.1, 60 aa)
- RpmG, Ribosomal protein L33 (COG0267): EL388_RS11120 (WP_126463475.1, 55 aa)
- RpmH, Ribosomal protein L34 (COG0230): EL388_RS13755 (WP_126463945.1, 44 aa)
- RpmI, Ribosomal protein L35 (COG0291): EL388_RS05405 (WP_126460739.1, 65 aa)
- RpmJ, Ribosomal protein L36 (COG0257): EL388_RS02405 (WP_126459051.1, 37 aa)

Pathway or system: Ribosome 50S subunit.
